Osteoclast differentiation - Hyaena hyaena (striped hyena)
KEGG pathway hhv04380
Organism: Hyaena hyaena (striped hyena) (Eukaryotes > Animals > Mammals > Carnivora)
Projected from a reference pathway through KEGG orthologs, so not all of it need apply to this organism.
Class: Organismal Systems > Development and regeneration

[Interactions and regulation (reference wiring, genes placed by orthology)]
  CSF1 activates CSF1R.
  CSF1R indirectly activates GRB2 and PIK3R1 group (PIK3R1, PIK3R2, PIK3CB, PIK3CD, PIK3CA, 120247089 [PIK3R1_2_3]).
  GRB2 indirectly activates MAPK1/MAPK3.
  PIK3R1 group indirectly activates AKT3/AKT2/AKT1.
  IFNG activates IFNGR1/IFNGR2.
  IFNGR1/IFNGR2 indirectly activates STAT1.
  STAT1 indirectly inhibits TRAF6/TRAF2.
  TRAF6/TRAF2 activates the complex of MAP3K7 + TAB1/TAB2.
  TRAF6/TRAF2 binds LCK/FYN and GAB2.
  TRAF6/TRAF2 indirectly activates RAC1 and MAP3K14.
  LCK/FYN indirectly activates PIK3R1 group.
  MAP3K14 activates CHUK by phosphorylation.
  CHUK activates RELB/NFKB2 by phosphorylation.
  RELB/NFKB2 induces expression of NFATC1 and IFNB1.
  GAB2 binds PLCG2.
  RAC1 activates NOX1 group (NOX1, NCF2, NCF1, NCF4, 120228254 [CYBA]).
  IL1A/IL1B activates IL1R1.
  IL1R1 indirectly activates TRAF6/TRAF2.
  CYLD inhibits TRAF6/TRAF2.
  CYLD binds SQSTM1.
  SQSTM1 binds TRAF6/TRAF2.
  TNF activates TNFRSF1A.
  TNFRSF1A activates TRAF6/TRAF2.
  TGFB1/TGFB2 activates TGFBR1/TGFBR2.
  TNFRSF11B inhibits TNFSF11.
  TNFSF11 activates TNFRSF11A.
  TNFRSF11A activates TRAF6/TRAF2.
  TNFRSF11A indirectly activates BTK/TEC.
  TNFRSF11A indirectly activates FCGR1A/FCGR2B/FCGR3A and TYROBP by phosphorylation.
  BTK/TEC activates PLCG2 by phosphorylation.
  BTK/TEC binds BLNK/LCP2.
  BLNK/LCP2 binds PLCG2.
  FHL2 inhibits TRAF6/TRAF2.
  MAP3K7 indirectly activates MAP2K1, MAP2K6 and MAP2K7 by phosphorylation.
  MAP3K7 activates IKBKB by phosphorylation.
  IKBKB phosphorylates NFKBIA.
  NFKBIA dissociates from NFKB1/RELA.
  NFKB1/RELA induces expression of NFATC1 and IFNB1.
  MAP2K6 activates MAPK14 group (MAPK14, MAPK13, MAPK12, MAPK11) by phosphorylation.
  MAPK14 group activates FOS group (FOS, FOSL1, FOSL2, FOSB, JUN, JUND, JUNB) by phosphorylation.
  FOS group induces expression of NFATC1, IFNB1, CTSK, ACP5, CALCR and ITGB3.
  MAP2K7 activates MAPK8/MAPK10/MAPK9 by phosphorylation.
  MAPK8/MAPK10/MAPK9 activates FOS group by phosphorylation.
  The complex of OSCAR group (OSCAR, LILRA5, 120239669 [LILR], 120239722 [LILR], 120239724 [LILR], 120239725 [LILR], 120239728 [LILR], 120239744 [LILR]) + FCGR1A/FCGR2B/FCGR3A binds SYK.
  SYK activates BLNK/LCP2 by phosphorylation.
  The complex of TREM2/120235457 [SIRPA_B1_G]/120235470 [SIRPA_B1_G] + TYROBP binds SYK.
  Hydrogen peroxide indirectly activates MAPK14 group and MAPK8/MAPK10/MAPK9.
  PPP3CA group (PPP3CA, PPP3CB, PPP3CC, PPP3R2, PPP3R1) activates NFATC1 by dephosphorylation.
  NFATC1 induces expression of CTSK, ACP5, CALCR and ITGB3.
  IFNB1 activates IFNAR1/IFNAR2.
  IFNAR1/IFNAR2 binds JAK1/TYK2.
  JAK1/TYK2 activates STAT1/STAT2 by phosphorylation.
  STAT1/STAT2 binds IRF9.
  IRF9 indirectly inhibits FOS.
  SOCS1/SOCS3 binds JAK1/TYK2.
  CAMK4 activates CREB1 by phosphorylation.
  CREB1 induces expression of CTSK, ACP5, CALCR, ITGB3 and FOS.
  PPARG induces expression of FOS.

[Genes]
  PIK3CB (120220979): phosphatidylinositol 4,5-bisphosphate 3-kinase catalytic subunit beta isoform [K00922; EC 2.7.1.153]
  PIK3CD (120233608): phosphatidylinositol 4,5-bisphosphate 3-kinase catalytic subunit delta isoform isoform X1 [K00922; EC 2.7.1.153]
  PIK3CA (120246696): phosphatidylinositol 4,5-bisphosphate 3-kinase catalytic subunit alpha isoform [K00922; EC 2.7.1.153]
  CTSK (120241249): cathepsin K [K01371; EC 3.4.22.38]
  NFKB1 (120222817): nuclear factor NF-kappa-B p105 subunit isoform X1 [K02580]
  PIK3R1 (120219997): phosphatidylinositol 3-kinase regulatory subunit alpha isoform X1 [K02649]
  PIK3R2 (120239233): phosphatidylinositol 3-kinase regulatory subunit beta [K02649]
  120247089: phosphoinositide-3-kinase regulatory subunit alpha/beta/delta [K02649]
  TNF (120221913): tumor necrosis factor [K03156]
  TNFRSF1A (120221151): tumor necrosis factor receptor superfamily member 1A isoform X1 [K03158]
  TRAF2 (120226445): TNF receptor-associated factor 2 [K03173; EC 2.3.2.27]
  TRAF6 (120232555): TNF receptor-associated factor 6 [K03175; EC 2.3.2.27]
  PPP3CA (120225617): serine/threonine-protein phosphatase 2B catalytic subunit alpha isoform [K04348; EC 3.1.3.16]
  PPP3CB (120233735): serine/threonine-protein phosphatase 2B catalytic subunit beta isoform isoform X1 [K04348; EC 3.1.3.16]
  PPP3CC (120239494): serine/threonine-protein phosphatase 2B catalytic subunit gamma isoform isoform X1 [K04348; EC 3.1.3.16]
  GRB2 (120228194): growth factor receptor-bound protein 2 [K04364]
  MAP2K1 (120221655): dual specificity mitogen-activated protein kinase kinase 1 [K04368; EC 2.7.12.2]
  MAPK1 (120238830): mitogen-activated protein kinase 1 isoform X1 [K04371; EC 2.7.11.24]
  MAPK3 (120242212): mitogen-activated protein kinase 3 isoform X1 [K04371; EC 2.7.11.24]
  FOS (120231952): proto-oncogene c-Fos [K04379]
  IL1A (120231610): interleukin-1 alpha [K04383]
  IL1R1 (120245902): interleukin-1 receptor type 1 isoform X1 [K04386]
  TGFBR2 (120224680): TGF-beta receptor type-2 [K04388; EC 2.7.11.30]
  RAC1 (120227958): ras-related C3 botulinum toxin substrate 1 isoform X1 [K04392]
  TAB1 (120233644): TGF-beta-activated kinase 1 and MAP3K7-binding protein 1 [K04403]
  TAB2 (120237570): TGF-beta-activated kinase 1 and MAP3K7-binding protein 2 [K04404]
  MAP3K7 (120231881): mitogen-activated protein kinase kinase kinase 7 isoform X1 [K04427; EC 2.7.11.25]
  MAP2K7 (120244848): dual specificity mitogen-activated protein kinase kinase 7 isoform X1 [K04431; EC 2.7.12.2]
  MAP2K6 (120230246): dual specificity mitogen-activated protein kinase kinase 6 isoform X1 [K04433; EC 2.7.12.2]
  MAPK8 (120232781): mitogen-activated protein kinase 8 isoform X1 [K04440; EC 2.7.11.24]
  MAPK10 (120244180): mitogen-activated protein kinase 10 isoform X1 [K04440; EC 2.7.11.24]
  MAPK9 (120245677): mitogen-activated protein kinase 9 isoform X1 [K04440; EC 2.7.11.24]
  MAPK14 (120233796): mitogen-activated protein kinase 14 isoform X1 [K04441; EC 2.7.11.24]
  MAPK13 (120233829): mitogen-activated protein kinase 13 [K04441; EC 2.7.11.24]
  MAPK12 (120234701): mitogen-activated protein kinase 12 [K04441; EC 2.7.11.24]
  MAPK11 (120235253): mitogen-activated protein kinase 11 [K04441; EC 2.7.11.24]
  NFATC1 (120240942): nuclear factor of activated T-cells, cytoplasmic 1 isoform X1 [K04446]
  JUN (120236252): transcription factor AP-1 [K04448]
  JUND (120239248): transcription factor jun-D [K04449]
  AKT3 (120235277): RAC-gamma serine/threonine-protein kinase [K04456; EC 2.7.11.1]
  AKT2 (120244696): RAC-beta serine/threonine-protein kinase [K04456; EC 2.7.11.1]
  AKT1 (120247774): RAC-alpha serine/threonine-protein kinase [K04456; EC 2.7.11.1]
  MAP3K14 (120222278): mitogen-activated protein kinase kinase kinase 14 [K04466; EC 2.7.11.25]
  CHUK (120243217): inhibitor of nuclear factor kappa-B kinase subunit alpha isoform X1 [K04467; EC 2.7.11.10]
  NFKB2 (120239622): nuclear factor NF-kappa-B p100 subunit [K04469]
  FOSL1 (120240221): fos-related antigen 1 [K04502]
  IL1B (120231517): interleukin-1 beta [K04519]
  CALCR (120247493): calcitonin receptor isoform X1 [K04576]
  TGFBR1 (120233513): TGF-beta receptor type-1 isoform X1 [K04674; EC 2.7.11.30]
  IFNG (120240808): interferon gamma [K04687]
  IRF9 (120247003): interferon regulatory factor 9 isoform X1 [K04693]
  SOCS1 (120232701): suppressor of cytokine signaling 1 [K04694]
  SOCS3 (120228297): suppressor of cytokine signaling 3 [K04696]
  NFKBIA (120248609): NF-kappa-B inhibitor alpha [K04734]
  RELA (120240185): transcription factor p65 [K04735]
  ITPR1 (120237135): inositol 1,4,5-trisphosphate receptor type 1 isoform X1 [K04958]
  ITPR2 (120237482): inositol 1,4,5-trisphosphate receptor type 2 isoform X1 [K04959]
  ITPR3 (120238181): inositol 1,4,5-trisphosphate receptor type 3 isoform X1 [K04960]
  CSF1R (120236560): macrophage colony-stimulating factor 1 receptor [K05090; EC 2.7.10.1]
  IFNAR1 (120229314): interferon alpha/beta receptor 1 [K05130]
  IFNAR2 (120229615): interferon alpha/beta receptor 2 [K05131]
  IFNGR1 (120239366): interferon gamma receptor 1 [K05132]
  IFNGR2 (120229426): interferon gamma receptor 2 [K05133]
  TNFRSF11A (120230802): tumor necrosis factor receptor superfamily member 11A isoform X1 [K05147]
  TNFRSF11B (120228662): tumor necrosis factor receptor superfamily member 11B [K05148]
  IFNB1 (120239877): interferon beta [K05415]
  CSF1 (120244521): macrophage colony-stimulating factor 1 isoform X1 [K05453]
  TNFSF11 (120248657): tumor necrosis factor ligand superfamily member 11 [K05473]
  FYN (120245246): tyrosine-protein kinase Fyn isoform X1 [K05703; EC 2.7.10.2]
  ATP2A3 (120224758): sarcoplasmic/endoplasmic reticulum calcium ATPase 3 isoform X1 [K05853; EC 7.2.2.10]
  ATP2A2 (120239909): sarcoplasmic/endoplasmic reticulum calcium ATPase 2 [K05853; EC 7.2.2.10]
  ATP2A1 (120242255): sarcoplasmic/endoplasmic reticulum calcium ATPase 1 [K05853; EC 7.2.2.10]
  SYK (120237950): tyrosine-protein kinase SYK isoform X1 [K05855; EC 2.7.10.2]
  LCK (120232408): tyrosine-protein kinase Lck [K05856; EC 2.7.10.2]
  PLCG2 (120228197): 1-phosphatidylinositol 4,5-bisphosphate phosphodiesterase gamma-2 [K05859; EC 3.1.4.11]
  CAMK4 (120224722): calcium/calmodulin-dependent protein kinase type IV isoform X1 [K05869; EC 2.7.11.17]
  CREB1 (120220409): cyclic AMP-responsive element-binding protein 1 isoform X1 [K05870]
  PPP3R2 (120220964): calcineurin subunit B type 2 [K06268]
  PPP3R1 (120236651): calcineurin subunit B type 1 [K06268]
  FCGR3A (120241040): low affinity immunoglobulin gamma Fc region receptor III-A isoform X1 [K06463]
  ITGB3 (120244266): integrin beta-3 isoform X1 [K06493]
  FCGR1A (120241244): high affinity immunoglobulin gamma Fc receptor I [K06498]
  120239669: LOW QUALITY PROTEIN: leukocyte immunoglobulin-like receptor subfamily B member 3 [K06512]
  120239722: leukocyte immunoglobulin-like receptor subfamily A member 6 isoform X1 [K06512]
  120239724: LOW QUALITY PROTEIN: leukocyte immunoglobulin-like receptor subfamily A member 3 [K06512]
  120239725: LOW QUALITY PROTEIN: leukocyte immunoglobulin-like receptor subfamily A member 6 [K06512]
  120239728: leukocyte immunoglobulin-like receptor subfamily A member 2 isoform X1 [K06512]
  LILRA5 (120239731): leukocyte immunoglobulin-like receptor subfamily A member 5 isoform X1 [K06512]
  120239744: leukocyte immunoglobulin-like receptor subfamily A member 5 [K06512]
  120235457: signal-regulatory protein beta-1-like isoform X1 [K06551]
  120235470: signal-regulatory protein beta-1-like [K06551]
  IKBKB (120233999): inhibitor of nuclear factor kappa-B kinase subunit beta [K07209; EC 2.7.11.10]
  IKBKG (120226622): NF-kappa-B essential modulator [K07210]
  LCP2 (120234079): lymphocyte cytosolic protein 2 isoform X1 [K07361]
  TEC (120237687): tyrosine-protein kinase Tec isoform X1 [K07364; EC 2.7.10.2]
  BTK (120220893): tyrosine-protein kinase BTK isoform X1 [K07370; EC 2.7.10.2]
  BLNK (120230555): B-cell linker protein isoform X1 [K07371]
  TYROBP (120243469): TYRO protein tyrosine kinase binding protein [K07992]
  NOX1 (120220887): NADPH oxidase 1 [K08008]
  120228254: cytochrome b-245, alpha polypeptide [K08009]
  NCF2 (120245835): neutrophil cytosolic factor 2 [K08010]
  NCF1 (120247351): neutrophil cytosolic factor 1 [K08011]
  NCF4 (120241185): neutrophil cytosolic factor 4 [K08012]
  GAB2 (120229624): GRB2-associated-binding protein 2 [K08091]
  PPARG (120231290): peroxisome proliferator-activated receptor gamma isoform X1 [K08530]
  CYLD (120238506): ubiquitin carboxyl-terminal hydrolase CYLD [K08601; EC 3.4.19.12]
  JUNB (120245341): transcription factor jun-B [K09028]
  FOSB (120240598): protein FosB [K09029]
  FOSL2 (120235940): fos-like antigen 2 [K09030]
  RELB (120242548): transcription factor RelB isoform X1 [K09253]
  SPI1 (120228460): transcription factor PU.1 isoform X1 [K09438]
  MITF (120230831): microphthalmia-associated transcription factor isoform X1 [K09455]
  JAK1 (120232606): tyrosine-protein kinase JAK1 [K11217; EC 2.7.10.2]
  TYK2 (120244482): non-receptor tyrosine-protein kinase TYK2 isoform X1 [K11219; EC 2.7.10.2]
  STAT1 (120233455): signal transducer and activator of transcription 1-alpha/beta [K11220]
  STAT2 (120219936): signal transducer and activator of transcription 2 isoform X1 [K11221]
  FCGR2B (120241067): low affinity immunoglobulin gamma Fc region receptor II-b isoform X1 [K12560]
  TGFB1 (120243258): transforming growth factor beta-1 proprotein isoform X1 [K13375]
  TGFB2 (120221741): transforming growth factor beta-2 proprotein isoform X1 [K13376]
  OSCAR (120239666): osteoclast-associated immunoglobulin-like receptor [K14377]
  TREM2 (120238696): triggering receptor expressed on myeloid cells 2 [K14378]
  ACP5 (120244414): tartrate-resistant acid phosphatase type 5 [K14379; EC 3.1.3.2]
  FHL2 (120232111): four and a half LIM domains protein 2 [K14380]
  SQSTM1 (120245681): sequestosome-1 isoform X1 [K14381]
  NFATC2 (120230427): nuclear factor of activated T-cells, cytoplasmic 2 isoform X1 [K17332]
  TMEM64 (120237338): transmembrane protein 64 [K26770]
